Pathway: Ubiquinone and other terpenoid-quinone biosynthesis - Streptomyces bathyalis
KEGG pathway sbat00130
Organism: Streptomyces bathyalis (Prokaryotes > Bacteria > Actinomycetota > Streptomyces)
Derived from the reference map by orthology, which does not show that the pathway is active here.
Class: Metabolism > Metabolism of cofactors and vitamins

[Menaquinone biosynthesis, futalosine pathway (module M00930, complete in this genome)]
Step 1: Chorismate => 3-[(1-Carboxyvinyl)oxy]benzoate. Chorismate <=> 3-[(1-Carboxyvinyl)oxy]benzoate + H2O (R10666, EC 4.2.1.151). Catalysed by chorismate dehydratase: G4Z16_12630.
Step 2: 3-[(1-Carboxyvinyl)oxy]benzoate => 6-Amino-6-deoxyfutalosine. S-Adenosyl-L-methionine + 3-[(1-Carboxyvinyl)oxy]benzoate + H2O <=> 6-Amino-6-deoxyfutalosine + L-Methionine + HCO3- (R10667, EC 2.5.1.120). Catalysed by aminodeoxyfutalosine synthase: mqnE (G4Z16_12975).
Step 3: 6-Amino-6-deoxyfutalosine => Futalosine. 6-Amino-6-deoxyfutalosine + H2O <=> Futalosine + Ammonia (R10695, EC 3.5.4.40). Catalysed by aminodeoxyfutalosine deaminase: G4Z16_07685.
Step 4: Futalosine => Dehypoxanthine futalosine. Futalosine + H2O <=> Dehypoxanthine futalosine + Hypoxanthine (R08587, EC 3.2.2.26). Catalysed by futalosine hydrolase: G4Z16_19405.
Step 5: Dehypoxanthine futalosine => Cyclic dehypoxanthine futalosine. Dehypoxanthine futalosine + S-Adenosyl-L-methionine <=> Cyclic dehypoxanthine futalosine + 5'-Deoxyadenosine + L-Methionine (R08588, EC 1.21.98.1). Catalysed by cyclic dehypoxanthinyl futalosine synthase: mqnC (G4Z16_12625).
Step 6: Cyclic dehypoxanthine futalosine => 1,4-Dihydroxy-6-naphthoate. Cyclic dehypoxanthine futalosine <=> 1,4-Dihydroxy-6-naphthoate + Glycerone (R08589, EC 4.1.99.29). Catalysed by 5,8-dihydroxy-2-naphthoate synthase: G4Z16_19400.

[Further reactions]
1,4-Dihydroxy-2-naphthoyl-CoA => 1,4-Dihydroxy-2-naphthoate. 1,4-Dihydroxy-2-naphthoyl-CoA + H2O <=> 1,4-Dihydroxy-2-naphthoate + CoA (R07262, EC 3.1.2.28). Catalysed by 1,4-dihydroxy-2-naphthoyl-CoA hydrolase: G4Z16_03845.
4-Hydroxybenzoate + all-trans-Polyprenyl diphosphate => 4-Hydroxy-3-polyprenylbenzoate. all-trans-Polyprenyl diphosphate + 4-Hydroxybenzoate <=> 4-Hydroxy-3-polyprenylbenzoate + Diphosphate (R05000, EC 2.5.1.39). Catalysed by 4-hydroxybenzoate polyprenyltransferase: G4Z16_13000.
2-Methoxy-6-all-trans-polyprenyl-1,4-benzoquinol => 5-Methoxy-2-methyl-3-(all-trans-polyprenyl)benzene-1,4-diol. S-Adenosyl-L-methionine + 2-Methoxy-6-all-trans-polyprenyl-1,4-benzoquinol <=> S-Adenosyl-L-homocysteine + 5-Methoxy-2-methyl-3-(all-trans-polyprenyl)benzene-1,4-diol (R09737, EC 2.1.1.201). Catalysed by demethylmenaquinone methyltransferase / 2-methoxy-6-polyprenyl-1,4-benzoquinol methylase: G4Z16_12615.
Demethylmenaquinol => Menaquinol. Demethylmenaquinol + S-Adenosyl-L-methionine <=> Menaquinol + S-Adenosyl-L-homocysteine (R09736, EC 2.1.1.163). Catalysed by demethylmenaquinone methyltransferase / 2-methoxy-6-polyprenyl-1,4-benzoquinol methylase: G4Z16_12615.
4-Hydroxy-3-polyprenylbenzoate => 2-Polyprenylphenol. 2-Polyprenylphenol + CO2 <=> 4-Hydroxy-3-polyprenylbenzoate (R04985, EC 4.1.1.98). Catalysed by 4-hydroxy-3-polyprenylbenzoate decarboxylase: G4Z16_13005; flavin prenyltransferase: G4Z16_12985.
Phylloquinone => Phylloquinol. Phylloquinone + NADH + H+ <=> Phylloquinol + NAD+ (R03816, EC 1.6.5.2). Catalysed by NAD(P)H dehydrogenase (quinone): G4Z16_19670; NAD(P)H dehydrogenase (quinone): wrbA (G4Z16_01995), wrbA (G4Z16_20380).
Menaquinone => Menaquinol. Menaquinone + H+ + NADH <=> Menaquinol + NAD+ (R02964, EC 1.6.5.2). Catalysed by NAD(P)H dehydrogenase (quinone): G4Z16_19670; NAD(P)H dehydrogenase (quinone): wrbA.
3-(4-Hydroxyphenyl)pyruvate => Homogentisate. 3-(4-Hydroxyphenyl)pyruvate + Oxygen <=> Homogentisate + CO2 (R02521, EC 1.13.11.27). Catalysed by 4-hydroxyphenylpyruvate dioxygenase: hppD (G4Z16_22040).
2-Polyprenyl-6-methoxy-1,4-benzoquinone + S-Adenosyl-L-methionine <=> 2-Polyprenyl-3-methyl-6-methoxy-1,4-benzoquinone + S-Adenosyl-L-homocysteine (R08774). Catalysed by demethylmenaquinone methyltransferase / 2-methoxy-6-polyprenyl-1,4-benzoquinol methylase: G4Z16_12615.

[Modules complete in this genome]
Menaquinone biosynthesis, futalosine pathway (M00930)
